# Benzoate degradation - Pirellula staleyi
KEGG pathway psl00362
Organism: Pirellula staleyi (Prokaryotes > Bacteria > Planctomycetota > Pirellula)
Derived from the reference map by orthology, which does not show that the pathway is active here.
Class: Metabolism > Xenobiotics biodegradation and metabolism

Reactions:
* 3-Oxoadipyl-CoA => Succinyl-CoA + Acetyl-CoA. Succinyl-CoA + Acetyl-CoA <=> CoA + 3-Oxoadipyl-CoA (R00829, EC 2.3.1.16). Catalysed by acetyl-CoA acyltransferase: Psta_1893.
* 3,4-Dihydroxybenzoate => 3-Carboxy-cis,cis-muconate. 3,4-Dihydroxybenzoate + Oxygen <=> 3-Carboxy-cis,cis-muconate (R01631, EC 1.13.11.3). Catalysed by protocatechuate 3,4-dioxygenase, beta subunit: Psta_3106.
* 3-Hydroxypimeloyl-CoA => 3-Oxopimeloyl-CoA. 3-Hydroxypimeloyl-CoA + NAD+ <=> 3-Oxopimeloyl-CoA + NADH + H+ (R05305, EC 1.1.1.35). Catalysed by 3-hydroxyacyl-CoA dehydrogenase / enoyl-CoA hydratase / 3-hydroxybutyryl-CoA epimerase: Psta_1892.
* 3-Oxopimeloyl-CoA => Glutaryl-CoA. 3-Oxopimeloyl-CoA + CoA <=> Glutaryl-CoA + Acetyl-CoA (R05586, EC 2.3.1.16). Catalysed by acetyl-CoA acyltransferase: Psta_1893.
* Crotonoyl-CoA => (S)-3-Hydroxybutanoyl-CoA. (S)-3-Hydroxybutanoyl-CoA <=> Crotonoyl-CoA + H2O (R03026, EC 4.2.1.17). Catalysed by 3-hydroxyacyl-CoA dehydrogenase / enoyl-CoA hydratase / 3-hydroxybutyryl-CoA epimerase: Psta_1892.
* Acetoacetyl-CoA => Acetyl-CoA. 2 Acetyl-CoA <=> CoA + Acetoacetyl-CoA (R00238, EC 2.3.1.16, 2.3.1.9). Catalysed by acetyl-CoA C-acetyltransferase: Psta_2448; acetyl-CoA acyltransferase: Psta_1893.
